Ubiquinone biosynthesis in Acinetobacter tandoii DSM 14970 = CIP 107469

Class: Cofactor biosynthesis. Proteins placed by automatic annotation (unreviewed entries).

Member: chorismate lyase (EC 4.1.3.40). Genes: ubiC (I593_00758, R9B848)
  chorismate = 4-hydroxybenzoate + pyruvate [RHEA:16505]
Member: 4-hydroxybenzoate polyprenyltransferase (EC 2.5.1.39). Genes: ubiA (I593_00759, R9B7Z1)
  all-trans-octaprenyl diphosphate + 4-hydroxybenzoate = 4-hydroxy-3-(all-trans-octaprenyl)benzoate + diphosphate [RHEA:27782]
Member: 2-methoxy-6-polyprenyl-1,4-benzoquinol methylase (EC 2.1.1.201); demethylmenaquinone methyltransferase (EC 2.1.1.163). Genes: ubiE (I593_03373, R9AW34)
  a 2-methoxy-6-(all-trans-polyprenyl)benzene-1,4-diol + S-adenosyl-L-methionine = a 5-methoxy-2-methyl-3-(all-trans-polyprenyl)benzene-1,4-diol + S-adenosyl-L-homocysteine + H(+) [RHEA:28286]
  a 2-demethylmenaquinol + S-adenosyl-L-methionine = a menaquinol + S-adenosyl-L-homocysteine + H(+) [RHEA:42640]
Member: 3-demethylubiquinol 3-O-methyltransferase (EC 2.1.1.64); 2-polyprenyl-6-hydroxyphenol methylase (EC 2.1.1.222). Genes: ubiG (I593_00539, R9B8L8)
  a 3-demethylubiquinol + S-adenosyl-L-methionine = a ubiquinol + S-adenosyl-L-homocysteine + H(+) [RHEA:44380]
  a 3-(all-trans-polyprenyl)benzene-1,2-diol + S-adenosyl-L-methionine = a 2-methoxy-6-(all-trans-polyprenyl)phenol + S-adenosyl-L-homocysteine + H(+) [RHEA:31411]
Member: 3-demethoxyubiquinol 3-hydroxylase (EC 1.14.99.60). Genes: coq7 (I593_01283, R9B277)
  a 5-methoxy-2-methyl-3-(all-trans-polyprenyl)benzene-1,4-diol + AH2 + O2 = a 3-demethylubiquinol + A + H2O [RHEA:50908]
Other members. Genes: I593_01937 (R9AXZ1), I593_01936 (R9B3U6)
